5-phospho-alpha-D-ribose 1-diphosphate biosynthesis in Streptomyces netropsis

Class: Metabolic intermediate biosynthesis. Proteins placed by automatic annotation (unreviewed entries).

Sub-pathway: 5-phospho-alpha-D-ribose 1-diphosphate from D-ribose 5-phosphate (route I)
Step 1 of 1: ribose-phosphate diphosphokinase (EC 2.7.6.1). Genes: prs (FHS38_003088, A0A7W7PFA1)
  D-ribose 5-phosphate + ATP = 5-phospho-alpha-D-ribose 1-diphosphate + AMP + H(+) [RHEA:15609]
